# Asthma - Balaenoptera acutorostrata scammoni (minke whale)
KEGG pathway bacu05310
Organism: Balaenoptera acutorostrata scammoni (minke whale) (Eukaryotes > Animals > Mammals > Artiodactyla)
Genes are placed on KEGG's reference pathway by orthology. The organism may not use every step.
Class: Human Diseases > Immune disease

Interactions and regulation (reference wiring, genes placed by orthology):
  103007035 [MHC2] group (103007035 [MHC2], 103007535 [MHC2], 103007833 [MHC2], 103008197 [MHC2], 103009822 [MHC2], 103010705 [MHC2], 103012629 [MHC2]) activates 103003614 [TRBV].
  CD40LG activates CD40.
  103002153 [IGH] group (103002153 [IGH], 103002419 [IGH], 103003240 [IGH], 103004077 [IGH]) binds FCER1A/MS4A2/FCER1G.

Genes:
  TNF (103005897): tumor necrosis factor [K03156]
  CD40 (103015045): CD40 molecule [K03160]
  CD40LG (103011748): CD40 ligand [K03161]
  IL3 (103019984): interleukin 3 [K04736]
  IL5 (103009165): interleukin 5 [K05428]
  IL4 (103010027): interleukin 4 [K05430]
  IL9 (103004652): interleukin 9 [K05432]
  IL13 (103009740): interleukin 13 [K05435]
  IL10 (102998666): interleukin 10 [K05443]
  103007035: DLA class II histocompatibility antigen, DR-1 beta chain-like [K06752]
  103007535: DLA class II histocompatibility antigen, DR-1 beta chain-like [K06752]
  103007833: HLA class II histocompatibility antigen, DR alpha chain-like [K06752]
  103008197: HLA class II histocompatibility antigen, DO alpha chain-like [K06752]
  103009822: HLA class II histocompatibility antigen, DM alpha chain-like [K06752]
  103010705: HLA class II histocompatibility antigen, DM beta chain-like [K06752]
  103012629: HLA class II histocompatibility antigen, DO beta chain-like [K06752]
  103002153: putative V-set and immunoglobulin domain-containing-like protein IGHV4OR15-8-like [K06856]
  103002419: putative V-set and immunoglobulin domain-containing-like protein IGHV4OR15-8-like [K06856]
  103003240: putative V-set and immunoglobulin domain-containing-like protein IGHV4OR15-8-like [K06856]
  103004077: putative V-set and immunoglobulin domain-containing-like protein IGHV4OR15-8-like [K06856]
  FCER1G (103012370): uncharacterized LOC103012370 [K07983]
  FCER1A (103012281): high affinity immunoglobulin epsilon receptor subunit alpha [K08089]
  MS4A2 (103020959): membrane spanning 4-domains A2 [K08090]
  103003614: uncharacterized LOC103003614 [K10785]
  PRG2 (103002458): proteoglycan 2, pro eosinophil major basic protein [K10786]
  EPX (103014356): eosinophil peroxidase [K10788; EC 1.11.1.7]
  CCL11 (103014886): C-C motif chemokine ligand 11 [K16597]
